Malonyl-CoA biosynthesis in Fermentimonas caenicola

Class: Lipid metabolism. Proteins placed by automatic annotation (unreviewed entries).

Other members. Genes: pycA (ING2E5B_1172, A0A098BZ32)
